# Photosynthesis > photophosphorylation > cytochrome b6/f complex > assembly > assembly factor (DAC)

Organism: Zoysia japonica ssp. nagirizaki
Source: MapMan bin assignment (PLAZA 5.0)

Genes assigned to this bin (2):
- Zjn_sc00009.1.g09210.1.sm.mk
- Zjn_sc00040.1.g02720.1.sm.mkhc

Identifier: 1.1.2.9.6
Parent bin: Photosynthesis > photophosphorylation > cytochrome b6/f complex > assembly
